Organism: Paraglaciecola psychrophila 170. Proteins placed by automatic annotation (unreviewed entries).

Member: glucuronate isomerase (EC 5.3.1.12). Genes: uxaC (C427_2362, K7ARW7)
  D-glucuronate = D-fructuronate [RHEA:13049]
  aldehydo-D-galacturonate = keto-D-tagaturonate [RHEA:27702]
Member: mannonate dehydratase (EC 4.2.1.8). Genes: uxuA (C427_2363, K6ZPY5)
  D-mannonate = 2-dehydro-3-deoxy-D-gluconate + H2O [RHEA:20097]

Pathway: pentose and glucuronate interconversion (carbohydrate metabolism) in Paraglaciecola psychrophila 170.
